Solute transport > carrier-mediated transport > DMT superfamily > nucleobase cation transporter (UPS)
Brassica napus, MapMan bin assignment (PLAZA 5.0)

Identifier: 24.2.1.2
Parent bin: Solute transport > carrier-mediated transport > DMT superfamily

Genes assigned to this bin (9):
- A02p33490
- A06p43060
- A09p24470
- A09p24480
- A09p39860
- C02p51590
- C05p24550
- C09p31310
- C09p31350
